Glycerolipid metabolism - Vibrio syngnathi
KEGG pathway vsy00561
Organism: Vibrio syngnathi (Prokaryotes > Bacteria > other Gammaproteobacteria > Vibrio)
Genes are placed on KEGG's reference pathway by orthology. The organism may not use every step.
Class: Metabolism > Lipid metabolism

Acylglycerol degradation (module M00098, partly present):
(1) Triacylglycerol => 1,2-Diacyl-sn-glycerol. Triacylglycerol + H2O <=> 1,2-Diacyl-sn-glycerol + Fatty acid (R02250, EC 3.1.1.3). Catalysed by triacylglycerol lipase: lip_1 (K08M4_31840).
(2) 1,2-Diacyl-sn-glycerol => 1-Acylglycerol. 1,2-Diacyl-sn-glycerol + H2O <=> 1-Acylglycerol + Fatty acid (R02687, EC 3.1.1.3). Catalysed by triacylglycerol lipase: lip_1.
(3) 1-Acylglycerol => Glycerol. Reaction R01351. No gene is listed for this step.

Further reactions:
sn-Glycerol 3-phosphate => 1-Acyl-sn-glycerol 3-phosphate. sn-Glycerol 3-phosphate + Acyl-CoA <=> 1-Acyl-sn-glycerol 3-phosphate + CoA (R00851, EC 2.3.1.15). Catalysed by glycerol-3-phosphate O-acyltransferase: plsB (K08M4_01180).
1-Acyl-sn-glycerol 3-phosphate => Phosphatidate. Phosphatidate + CoA <=> 1-Acyl-sn-glycerol 3-phosphate + Acyl-CoA (R02241, EC 2.3.1.51). Catalysed by 1-acyl-sn-glycerol-3-phosphate acyltransferase: plsC_1 (K08M4_03690), plsC_2 (K08M4_23600).
Glycerol => sn-Glycerol 3-phosphate. ATP + Glycerol <=> ADP + sn-Glycerol 3-phosphate (R00847, EC 2.7.1.30). Catalysed by glycerol kinase: glpK (K08M4_30990).
Acyl phosphate + sn-Glycerol 3-phosphate => 1-Acyl-sn-glycerol 3-phosphate. Acyl phosphate + sn-Glycerol 3-phosphate <=> 1-Acyl-sn-glycerol 3-phosphate + Orthophosphate (R12241, EC 2.3.1.275). Catalysed by acyl phosphate:glycerol-3-phosphate acyltransferase: plsY (K08M4_25640).
1,2-Diacyl-sn-glycerol => Phosphatidate. ATP + 1,2-Diacyl-sn-glycerol <=> ADP + Phosphatidate (R02240, EC 2.7.1.107). Catalysed by diacylglycerol kinase (ATP): K08M4_01190.
D-Glycerate => 2-Phospho-D-glycerate. D-Glycerate + ATP <=> 2-Phospho-D-glycerate + ADP (R08572, EC 2.7.1.165). Catalysed by glycerate 2-kinase: garK (K08M4_31310).
Acyl-[acyl-carrier protein] => Acyl phosphate. Acyl-[acyl-carrier protein] + Orthophosphate <=> Acyl phosphate + Acyl-carrier protein (R12240, EC 2.3.1.274). Catalysed by phosphate acyltransferase: plsX (K08M4_10190).
